A KEGG organism pathway
Organism: Pseudomonas shahriarae (Prokaryotes > Bacteria > other Gammaproteobacteria > Pseudomonas)
Genes are placed on KEGG's reference pathway by orthology. The organism may not use every step.

Reaction sequence 1:
Step 1: Chorismate <=> 4-Hydroxybenzoate. 4-Hydroxybenzoate + Pyruvate <=> Chorismate (R01302, EC 4.1.3.40). Catalysed by chorismate lyase: HU773_000395.
Step 2: 4-Hydroxybenzoate + all-trans-Polyprenyl diphosphate => 4-Hydroxy-3-polyprenylbenzoate. all-trans-Polyprenyl diphosphate + 4-Hydroxybenzoate <=> 4-Hydroxy-3-polyprenylbenzoate + Diphosphate (R05000, EC 2.5.1.39). Catalysed by 4-hydroxybenzoate polyprenyltransferase: ubiA (HU773_000400).
Step 3: 4-Hydroxy-3-polyprenylbenzoate => 2-Polyprenylphenol. 2-Polyprenylphenol + CO2 <=> 4-Hydroxy-3-polyprenylbenzoate (R04985, EC 4.1.1.98). Catalysed by 4-hydroxy-3-polyprenylbenzoate decarboxylase: ubiD (HU773_026995); flavin prenyltransferase: ubiX (HU773_024630).
Step 4: 2-Polyprenylphenol => 2-Polyprenyl-6-hydroxyphenol. 2-Polyprenylphenol + NADPH + H+ + Oxygen <=> 2-Polyprenyl-6-hydroxyphenol + NADP+ + H2O (R08768, EC 1.14.13.240). Catalysed by 2-polyprenylphenol 6-hydroxylase: HU773_026890.
Step 5: 2-Polyprenyl-6-hydroxyphenol => 2-Polyprenyl-6-methoxyphenol. 2-Polyprenyl-6-hydroxyphenol + S-Adenosyl-L-methionine <=> 2-Polyprenyl-6-methoxyphenol + S-Adenosyl-L-homocysteine (R08769, EC 2.1.1.222). Catalysed by 2-polyprenyl-6-hydroxyphenyl methylase / 3-demethylubiquinone-9 3-methyltransferase: HU773_009860.
Step 6: 2-Polyprenyl-6-methoxyphenol => 2-Methoxy-6-all-trans-polyprenyl-1,4-benzoquinol. 2-Polyprenyl-6-methoxyphenol + Oxygen <=> 2-Methoxy-6-all-trans-polyprenyl-1,4-benzoquinol + H2O (R12658, EC 1.14.13.-). Catalysed by 2-octaprenyl-6-methoxyphenol hydroxylase: ubiH (HU773_026900).
Step 7: 2-Methoxy-6-all-trans-polyprenyl-1,4-benzoquinol => 5-Methoxy-2-methyl-3-(all-trans-polyprenyl)benzene-1,4-diol. S-Adenosyl-L-methionine + 2-Methoxy-6-all-trans-polyprenyl-1,4-benzoquinol <=> S-Adenosyl-L-homocysteine + 5-Methoxy-2-methyl-3-(all-trans-polyprenyl)benzene-1,4-diol (R09737, EC 2.1.1.201). Catalysed by demethylmenaquinone methyltransferase / 2-methoxy-6-polyprenyl-1,4-benzoquinol methylase: ubiE (HU773_002655).
Step 8: 5-Methoxy-2-methyl-3-(all-trans-polyprenyl)benzene-1,4-diol => 3-Demethylubiquinol. 5-Methoxy-2-methyl-3-(all-trans-polyprenyl)benzene-1,4-diol + Reduced acceptor + Oxygen <=> 3-Demethylubiquinol + Acceptor + H2O (R12067, EC 1.14.99.60). Catalysed by 3-demethoxyubiquinol 3-hydroxylase: coq7 (HU773_025325).
Step 9: 3-Demethylubiquinol => Ubiquinol. S-Adenosyl-L-methionine + 3-Demethylubiquinol <=> S-Adenosyl-L-homocysteine + Ubiquinol (R12657, EC 2.1.1.64). Catalysed by 2-polyprenyl-6-hydroxyphenyl methylase / 3-demethylubiquinone-9 3-methyltransferase: HU773_009860.

Reaction sequence 2:
Step 1: Chorismate <=> 4-Hydroxybenzoate. Reaction R01302 (HU773_000395), as in step 1 of reaction sequence 1.
Step 2: 4-Hydroxybenzoate + all-trans-Polyprenyl diphosphate => 4-Hydroxy-3-polyprenylbenzoate. Reaction R05000 (ubiA), as in step 2 of reaction sequence 1.
Step 3: 4-Hydroxy-3-polyprenylbenzoate => 2-Polyprenylphenol. Reaction R04985 (ubiD, ubiX), as in step 3 of reaction sequence 1.
Step 4: 2-Polyprenylphenol => 2-Polyprenyl-6-hydroxyphenol. 2-Polyprenylphenol + Prephenate + Acceptor <=> 2-Polyprenyl-6-hydroxyphenol + Phenylpyruvate + CO2 + Reduced acceptor (R13439, EC 1.97.1.15). Catalysed by 2-(all-trans-polyprenyl)phenol 6-hydroxylase (prephenate) UbiU: HU773_012585; 2-(all-trans-polyprenyl)phenol 6-hydroxylase (prephenate) UbiV: HU773_012590.
Step 5: 2-Polyprenyl-6-hydroxyphenol => 2-Polyprenyl-6-methoxyphenol. Reaction R08769 (HU773_009860), as in step 5 of reaction sequence 1.
Step 6: 2-Polyprenyl-6-methoxyphenol => 2-Methoxy-6-all-trans-polyprenyl-1,4-benzoquinol. 2-Polyprenyl-6-methoxyphenol + Prephenate + Acceptor <=> 2-Methoxy-6-all-trans-polyprenyl-1,4-benzoquinol + Phenylpyruvate + CO2 + Reduced acceptor (R13440, EC 1.97.1.15). Catalysed by 2-(all-trans-polyprenyl)phenol 6-hydroxylase (prephenate) UbiU: HU773_012585; 2-(all-trans-polyprenyl)phenol 6-hydroxylase (prephenate) UbiV: HU773_012590.
Step 7: 2-Methoxy-6-all-trans-polyprenyl-1,4-benzoquinol => 5-Methoxy-2-methyl-3-(all-trans-polyprenyl)benzene-1,4-diol. Reaction R09737 (ubiE), as in step 7 of reaction sequence 1.
Step 8: 5-Methoxy-2-methyl-3-(all-trans-polyprenyl)benzene-1,4-diol => 3-Demethylubiquinol. 5-Methoxy-2-methyl-3-(all-trans-polyprenyl)benzene-1,4-diol + Prephenate + Acceptor <=> 3-Demethylubiquinol + Phenylpyruvate + CO2 + Reduced acceptor (R13441, EC 1.97.1.15). Catalysed by 2-(all-trans-polyprenyl)phenol 6-hydroxylase (prephenate) UbiU: HU773_012585; 2-(all-trans-polyprenyl)phenol 6-hydroxylase (prephenate) UbiV: HU773_012590.
Step 9: 3-Demethylubiquinol => Ubiquinol. Reaction R12657 (HU773_009860), as in step 9 of reaction sequence 1.

Further reactions:
* 1,4-Dihydroxy-2-naphthoyl-CoA => 1,4-Dihydroxy-2-naphthoate. 1,4-Dihydroxy-2-naphthoyl-CoA + H2O <=> 1,4-Dihydroxy-2-naphthoate + CoA (R07262, EC 3.1.2.28). Catalysed by 1,4-dihydroxy-2-naphthoyl-CoA hydrolase: HU773_008965.
* Demethylmenaquinol => Menaquinol. Demethylmenaquinol + S-Adenosyl-L-methionine <=> Menaquinol + S-Adenosyl-L-homocysteine (R09736, EC 2.1.1.163). Catalysed by demethylmenaquinone methyltransferase / 2-methoxy-6-polyprenyl-1,4-benzoquinol methylase: ubiE.
* Phylloquinone => Phylloquinol. Phylloquinone + NADH + H+ <=> Phylloquinol + NAD+ (R03816, EC 1.6.5.2). Catalysed by NAD(P)H dehydrogenase (quinone): HU773_012360, HU773_024790; NAD(P)H dehydrogenase (quinone): wrbA (HU773_020595).
* Links 2-Polyprenyl-3-methyl-6-methoxy-1,4-benzoquinone and 2-Polyprenyl-3-methyl-5-hydroxy-6-methoxy-1,4-benzoquinone. 2-Polyprenyl-3-methyl-6-methoxy-1,4-benzoquinone + Reduced acceptor + Oxygen <=> 2-Polyprenyl-3-methyl-5-hydroxy-6-methoxy-1,4-benzoquinone + Acceptor + H2O (R08775, EC 1.14.13.-). Catalysed by 3-demethoxyubiquinol 3-hydroxylase: coq7.
* Menaquinone => Menaquinol. Menaquinone + H+ + NADH <=> Menaquinol + NAD+ (R02964, EC 1.6.5.2). Catalysed by NAD(P)H dehydrogenase (quinone): HU773_012360, HU773_024790; NAD(P)H dehydrogenase (quinone): wrbA.
* 3-(4-Hydroxyphenyl)pyruvate => Homogentisate. 3-(4-Hydroxyphenyl)pyruvate + Oxygen <=> Homogentisate + CO2 (R02521, EC 1.13.11.27). Catalysed by 4-hydroxyphenylpyruvate dioxygenase: hppD (HU773_012980).
* 4-Hydroxybenzoyl-CoA => 4-Hydroxybenzoate. 4-Hydroxybenzoyl-CoA + H2O <=> 4-Hydroxybenzoate + CoA (R01301, EC 3.1.2.23). Catalysed by 4-hydroxybenzoyl-CoA thioesterase: ybgC (HU773_021550).
* 2-Polyprenyl-6-methoxyphenol + Oxygen <=> 2-Polyprenyl-6-methoxy-1,4-benzoquinone + H2O (R08773, EC 1.14.13.-). Catalysed by 2-octaprenyl-6-methoxyphenol hydroxylase: ubiH.
* 2-Polyprenyl-6-methoxy-1,4-benzoquinone + S-Adenosyl-L-methionine <=> 2-Polyprenyl-3-methyl-6-methoxy-1,4-benzoquinone + S-Adenosyl-L-homocysteine (R08774). Catalysed by demethylmenaquinone methyltransferase / 2-methoxy-6-polyprenyl-1,4-benzoquinol methylase: ubiE.

Other genes on the map:
* HU773_012595: SCP2 sterol-binding domain-containing protein [K24843]

Compounds on the reference map, across all species:
L-Tyrosine; 4-Hydroxybenzoate; p-Coumaroyl-CoA; Chorismate; Geranyl diphosphate; Geranylgeranyl diphosphate; Ubiquinol; trans-Cinnamate; Homogentisate; 4-Coumarate; Menaquinone; Isochorismate; 3-(4-Hydroxyphenyl)pyruvate; Phylloquinone; alpha-Tocopherol; gamma-Tocopherol; 2-Succinylbenzoate; 4-Hydroxybenzoyl-CoA; 2-Succinylbenzoyl-CoA; Phylloquinol; 1,4-Dihydroxy-2-naphthoate; (R)-3-(4-Hydroxyphenyl)lactate; 4-(beta-D-Glucosyloxy)benzoate; all-trans-Nonaprenyl diphosphate; Phytyl diphosphate; 2-Polyprenylphenol; (1R,6R)-6-Hydroxy-2-succinylcyclohexa-2,4-diene-1-carboxylate; Menaquinol; all-trans-Polyprenyl diphosphate; 4-Hydroxy-3-polyprenylbenzoate; Vitamin K1 epoxide; Spirodilactone; Geranylhydroquinone; 2-Phytyl-1,4-naphthoquinone; delta-Tocopherol; beta-Tocopherol; alpha-Tocotrienol; beta-Tocotrienol; gamma-Tocotrienol; delta-Tocotrienol; 1,4-Dihydroxy-2-naphthoyl-CoA; 2-Methyl-6-phytylquinol; 2,3-Dimethyl-5-phytylquinol; 2-Succinyl-5-enolpyruvyl-6-hydroxy-3-cyclohexene-1-carboxylate; Plastoquinol-9; Futalosine; Dehypoxanthine futalosine; Cyclic dehypoxanthine futalosine; 1,4-Dihydroxy-6-naphthoate; Shikonin; 2-Polyprenyl-6-hydroxyphenol; 2-Polyprenyl-6-methoxyphenol; 3,4-Dihydroxy-5-polyprenylbenzoate; 3-Methoxy-4-hydroxy-5-polyprenylbenzoate; 2-Methyl-6-solanyl-1,4-benzoquinol; Geranyl-hydroxybenzoate; 3''-Hydroxy-geranylhydroquinone; Deoxyshikonin; Dihydroechinofuran; Dihydroshikonofuran; Demethylmenaquinol; 2-Methoxy-6-all-trans-polyprenyl-1,4-benzoquinol; 5-Methoxy-2-methyl-3-(all-trans-polyprenyl)benzene-1,4-diol; 2,3-Epoxymenaquinone; 6-Geranylgeranyl-2-methylbenzene-1,4-diol; 6-Geranylgeranyl-2,3-dimethylbenzene-1,4-diol; 3-[(1-Carboxyvinyl)oxy]benzoate; 6-Amino-6-deoxyfutalosine; Demethylphylloquinol; 3-Demethylubiquinol; 2-Carboxy-1,4-naphthoquinone

Name of this pathway: Ubiquinone and other terpenoid-quinone biosynthesis - Pseudomonas shahriarae
KEGG pathway pshh00130
Class: Metabolism > Metabolism of cofactors and vitamins

Ubiquinone (UQ), also called coenzyme Q, and plastoquinone (PQ) are electron carriers in oxidative phosphorylation and photosynthesis, respectively. The quinoid nucleus of ubiquinone is derived from the shikimate pathway; 4-hydroxybenzoate is directly formed from chorismate in bacteria, while it can be formed from either chorismate or tyrosine in yeast. The following biosynthesis of terpenoid moiety involves reactions of prenylation, decarboxylation, and three hydroxylations alternating with three methylations. The order of these reactions are somewhat different between bacteria and yeast. Phylloquinone (vitamin K1), menaquinone (vitamin K2), and tocopherol (vitamin E) are fat-soluble vitamins. Phylloquinone is a compound present in all photosynthetic plants serving as a cofactor for photosystem I-mediated electron transport. Menaquinone is an obligatory component of the electron-transfer pathway in bacteria.

Modules complete in this genome:
* Ubiquinone biosynthesis, prokaryotes, chorismate (+ polyprenyl-PP) => ubiquinol (M00117)
* Ubiquinone biosynthesis, O2-independent, prokaryotes, chorismate (+ polyprenyl-PP) => ubiquinol (M00989)

Related pathways:
* Oxidative phosphorylation; Phenylalanine, tyrosine and tryptophan biosynthesis; Terpenoid backbone biosynthesis
